Organism: Rubellimicrobium roseum. Proteins placed by automatic annotation (unreviewed entries).

Sub-pathway: GDP-L-fucose from GDP-alpha-D-mannose
Step 2 of 2: GDP-L-fucose synthase (EC 1.1.1.271). Genes: fcl (FHG71_11070, A0A5C4N9G3)
  GDP-beta-L-fucose + NADP(+) = GDP-4-dehydro-alpha-D-rhamnose + NADPH + H(+) [RHEA:18885]

Pathway: GDP-L-fucose biosynthesis via de novo pathway (nucleotide-sugar biosynthesis) in Rubellimicrobium roseum.
